Target: Gpr45
Organism: Mus musculus (translated from human by orthology)
Identifier: Q9EQQ4
Protein name: Protein carrier GPR45

Regulation collected from pathway and interaction resources:
Ar (Androgen receptor) regulates transcription of Gpr45 [HTRIdb; PMID 20610535]
Binding partners, no direction known: Abl1 [DOMINO, SPIKE; PMID 17474147]; Fyn [DOMINO, SPIKE; PMID 17474147]; Nck1 [DOMINO, SPIKE; PMID 17474147]